One subsystem of EMBL GEMs Winogradskyella jejuensis DSM 25330, a genome-scale metabolic model of Winogradskyella jejuensis DSM 25330: 23 reactions and 20 genes.
The model file names no subsystems; reactions are grouped by the subsystem or pathway that their identifiers have in BiGG, VMH, KEGG or MetaCyc, so a group may be only a fragment of its pathway.

reaction | equation | compartment | EC | gene rule | PMID
Adenylosuccinate synthase | L-Aspartate + GTP + IMP -> N6-(1,2-Dicarboxyethyl)-AMP + GDP + 2 H+ + Phosphate | cytosol | 6.3.4.4 | WP_073081652.1 | -
Adenylsuccinate lyase | N6-(1,2-Dicarboxyethyl)-AMP <-> AMP + Fumarate | cytosol | 4.3.2.2 | WP_073086053.1 | -
Adenylosuccinate lyase | (S)-2-[5-Amino-1-(5-phospho-D-ribosyl)imidazole-4-carboxamido]succinate <-> 5-Amino-1-(5-Phospho-D-ribosyl)imidazole-4-carboxamide + Fumarate | cytosol | 4.3.2.2 | WP_073086053.1 | -
Phosphoribosylaminoimidazolecarboxamide formyltransferase | 10-Formyltetrahydrofolate + 5-Amino-1-(5-Phospho-D-ribosyl)imidazole-4-carboxamide <-> 5-Formamido-1-(5-phospho-D-ribosyl)imidazole-4-carboxamide + 5,6,7,8-Tetrahydrofolate | cytosol | 2.1.2.3 | WP_073082500.1 | -
IMP cyclohydrolase | H2O + IMP <-> 5-Formamido-1-(5-phospho-D-ribosyl)imidazole-4-carboxamide | cytosol | 3.5.4.10 | WP_073082500.1 | -
Phosphoribosylglycinamide formyltransferase | 10-Formyltetrahydrofolate + N1-(5-Phospho-D-ribosyl)glycinamide <-> N2-Formyl-N1-(5-phospho-D-ribosyl)glycinamide + H+ + 5,6,7,8-Tetrahydrofolate | cytosol | 2.1.2.2 | WP_073084057.1 | -
Phosphoribosylformylglycinamidine synthase | ATP + N2-Formyl-N1-(5-phospho-D-ribosyl)glycinamide + L-Glutamine + H2O -> ADP + 2-(Formamido)-N1-(5-phospho-D-ribosyl)acetamidine + L-Glutamate + H+ + Phosphate | cytosol | 6.3.5.3 | WP_073085980.1 | -
Phosphoribosylaminoimidazole synthase | ATP + 2-(Formamido)-N1-(5-phospho-D-ribosyl)acetamidine -> ADP + 5-amino-1-(5-phospho-D-ribosyl)imidazole + 2 H+ + Phosphate | cytosol | 6.3.3.1 | WP_073083779.1 or WP_073085567.1 | -
Aspartate carbamoyltransferase | L-Aspartate + Carbamoyl phosphate -> N-Carbamoyl-L-aspartate + H+ + Phosphate | cytosol | 2.1.3.2 | WP_073086341.1 | -
Dihydroorotase | (S)-Dihydroorotate + H2O <-> N-Carbamoyl-L-aspartate + H+ | cytosol | 3.5.2.3 | WP_073084568.1 or WP_073086632.1 | -
CTP synthase (glutamine) | ATP + L-Glutamine + H2O + UTP -> ADP + CTP + L-Glutamate + 2 H+ + Phosphate | cytosol | 6.3.4.2 | WP_073085742.1 | -
Dihydoorotic acid dehydrogenase (quinone8) | (S)-Dihydroorotate + Ubiquinone-8 -> Orotate + Ubiquinol-8 | cytosol | - | WP_073081434.1 | -
Orotate phosphoribosyltransferase | Orotidine 5'-phosphate + Diphosphate <-> Orotate + 5-Phospho-alpha-D-ribose 1-diphosphate | cytosol | 2.4.2.10 | WP_073085420.1 | -
Glutamine phosphoribosyldiphosphate amidotransferase | L-Glutamine + H2O + 5-Phospho-alpha-D-ribose 1-diphosphate -> L-Glutamate + Diphosphate + 5-Phospho-beta-D-ribosylamine | cytosol | 2.4.2.14 | WP_073084053.1 | -
Phosphoribosylglycinamide synthase | ATP + Glycine + 5-Phospho-beta-D-ribosylamine <-> ADP + N1-(5-Phospho-D-ribosyl)glycinamide + H+ + Phosphate | cytosol | 6.3.4.13 | WP_073083779.1 | -
Dihydroorotic acid (menaquinone-8) | (S)-Dihydroorotate + Menaquinone 8 -> Menaquinol 8 + Orotate | cytosol | - | WP_073081434.1 | -
Dihydoorotic acid dehydrogenase  irreversible | (S)-Dihydroorotate + O2 -> Hydrogen peroxide + Orotate | cytosol | 1.3.99.11 | WP_073081434.1 | -
IMP dehydrogenase | H2O + IMP + NAD+ -> H+ + NADH + Xanthosine 5'-phosphate | cytosol | 1.1.1.205 | WP_073081419.1 or WP_073086918.1 | -
GMP synthase | ATP + Ammonium + Xanthosine 5'-phosphate -> AMP + GMP + 2 H+ + Diphosphate | cytosol | 6.3.5.2 | WP_073085728.1 | -
Guanylate kinase  GMPdATP | DATP + GMP <-> DADP + GDP | cytosol | 2.7.4.8 | WP_073083477.1 | -
GMP synthase | ATP + L-Glutamine + H2O + Xanthosine 5'-phosphate -> AMP + L-Glutamate + GMP + 2 H+ + Diphosphate | cytosol | 6.3.5.2 | WP_073085728.1 | -
Orotidine-5'-phosphate decarboxylase | H+ + Orotidine 5'-phosphate -> CO2 + UMP | cytosol | 4.1.1.23 | WP_073085576.1 | -
Phosphoribosylaminoimidazolesuccinocarboxamide synthase | 5-amino-1-(5-phospho-D-ribosyl)imidazole-4-carboxylate + L-Aspartate + ATP -> (S)-2-[5-Amino-1-(5-phospho-D-ribosyl)imidazole-4-carboxamido]succinate + ADP + H+ + Phosphate | cytosol | 6.3.2.6 | WP_073086960.1 | -

Genes: WP_073086053.1, WP_073081652.1, WP_073082500.1, WP_073086341.1, WP_073085742.1, WP_073081434.1, WP_073084568.1, WP_073086632.1, WP_073084057.1, WP_073083477.1, WP_073084053.1, WP_073085728.1, WP_073081419.1, WP_073086918.1, WP_073085576.1, WP_073085420.1, WP_073083779.1, WP_073085567.1, WP_073086960.1, WP_073085980.1

Subsystem: Purine and Pyrimidine Biosynthesis